DTTP biosynthesis in Photorhabdus stackebrandtii

Class: Pyrimidine metabolism. Proteins placed by automatic annotation (unreviewed entries).

Member: thymidylate synthase (EC 2.1.1.45). Genes: thyA (C5470_01500, A0A7X5QIZ8)
  dUMP + (6R)-5,10-methylene-5,6,7,8-tetrahydrofolate = 7,8-dihydrofolate + dTMP [RHEA:12104]
